XMP biosynthesis via de novo pathway in Thioclava pacifica DSM 10166

Class: Purine metabolism. Proteins placed by automatic annotation (unreviewed entries).

Sub-pathway: XMP from IMP
Step 1 of 1: IMP dehydrogenase (EC 1.1.1.205). Genes: guaB (TP2_02210, A0A074K462)
  IMP + NAD(+) + H2O = XMP + NADH + H(+) [RHEA:11708]
